Methylglyoxal degradation in Sphingobium herbicidovorans NBRC 16415

Class: Secondary metabolite metabolism. Proteins placed by automatic annotation (unreviewed entries).

Sub-pathway: (R)-lactate from methylglyoxal
Step 2 of 2: hydroxyacylglutathione hydrolase (EC 3.1.2.6). Genes: gloB_2 (BV98_002315, A0A086P932), gloB_1 (BV98_001288, A0A086PC03)
  an S-(2-hydroxyacyl)glutathione + H2O = a 2-hydroxy carboxylate + glutathione + H(+) [RHEA:21864]

Not placed at a step:
Other members. Genes: BV98_001303 (A0A086PC18)
